1588748.4 (emmamglass/ProbioticsAndWomensHealth): Glyoxylate and dicarboxylate metabolism
Organism: Megasphaera hutchinsoni
6 reactions and 12 genes.
The model file names no subsystems; reactions are grouped by the subsystem or pathway that their identifiers have in BiGG, VMH, KEGG or MetaCyc, so a group may be only a fragment of its pathway.
Identifiers like meg:DKB62_04755 are KEGG genes, often of other species, which seem to stand in for this genome's matching genes.

1. Phosphoglycolate Phosphatase, Glyoxysomal, EC 3.1.3.18
   2-Phosphoglycolate + H2O => Glycolate + Phosphate  (cytosol)
   Genes: meg:DKB62_04755 or med:MELS_1157 or meg:DKB62_10660

2. (S)-2-Hydroxy-Acid Oxidase, EC 1.1.3.15
   O2 + Glycolate => Glyoxalate + H2O2  (cytosol)
   Genes: meg:DKB62_09715 or meg:DKB62_03340 or meg:DKB62_09440 or dmi:Desmer_0788 or meg:DKB62_05510

3. (2S)-ethylmalonyl-CoA epimerase, EC 5.1.99.1
   Ethylmalonyl-CoA <=> (2R)-ethylmalonyl-CoA  (cytosol)
   Genes: cno:NT01CX_2371

4. Nad+ Oxidoreductase, EC 1.17.1.9, 1.2.1.2
   NAD + Formate => NADH + CO2  (cytosol)
   Genes: mff:MFFC18_30690

5. Aminomethyltransferase, EC 1.4.4.2, 1.8.1.4, 2.1.2.10
   NAD + Glycine + Tetrahydrofolate <=> NADH + CO2 + NH3 + 5-10-Methylenetetrahydrofolate  (cytosol)
   Genes: lil:LA_2115

6. (3R)-3-Hydroxybutanoyl-CoA hydro-lyase, EC 4.2.1.55
   (R)-3-Hydroxybutanoyl-CoA <=> H2O + Crotonyl-CoA  (cytosol)
   Genes: meg:DKB62_07640

Genes: meg:DKB62_04755, med:MELS_1157, meg:DKB62_10660, cno:NT01CX_2371, meg:DKB62_09715, meg:DKB62_03340, meg:DKB62_09440, dmi:Desmer_0788, meg:DKB62_05510, mff:MFFC18_30690, lil:LA_2115, meg:DKB62_07640